One subsystem of Gut microbiome atlas model msp_0413, a genome-scale metabolic model of unclassified Phascolarctobacterium (metagenomic species pangenome msp_0413): 11 reactions.
The model file names no subsystems; reactions are grouped by the subsystem or pathway that their identifiers have in BiGG, VMH, KEGG or MetaCyc, so a group may be only a fragment of its pathway.

1. Acetyl-CoA:acetyl-CoA C-acetyltransferase, EC 2.3.1.16, 2.3.1.9
   CoA + Acetoacetyl-CoA → 2 Acetyl-CoA  (cytosol)

2. Palmitoyl-CoA:oxygen 2-oxidoreductase, EC 1.3.3.6, 1.3.99.3, 1.3.99.13, 1.3.99.-
   FADH2 + (2E)-Hexadecenoyl-CoA → FAD + Palmitoyl-CoA  (cytosol)

3. (S)-3-Hydroxybutanoyl-CoA hydro-lyase, EC 4.2.1.17
   (S)-3-Hydroxybutyryl-CoA ⇌ H2O + Crotonyl-CoA  (cytosol)

4. Butanoyl-CoA:oxygen 2-oxidoreductase, EC 1.3.3.6, 1.3.99.2, 1.3.99.3, 1.3.99.-
   Crotonyl-CoA + FADH2 → FAD + Butyryl-CoA  (cytosol)

5. Octanoyl-CoA:oxygen 2-oxidoreductase, EC 1.3.3.6, 1.3.99.3, 1.3.99.13, 1.3.99.-
   FADH2 + (2E)-Octenoyl-CoA → FAD + Octanoyl-CoA  (cytosol)

6. Lauroyl-CoA:(acceptor) 2,3-oxidoreductase, EC 1.3.3.6, 1.3.99.3, 1.3.99.13, 1.3.99.-
   FADH2 + (2E)-Dodecenoyl-CoA → FAD + Lauroyl-CoA  (cytosol)

7. Tetradecanoyl-CoA:(acceptor) 2,3-oxidoreductase, EC 1.3.3.6, 1.3.99.3, 1.3.99.13, 1.3.99.-
   FADH2 + (2E)-Tetradecenoyl-CoA → FAD + Myristoyl-CoA  (cytosol)

8. Hexanoyl-CoA:(acceptor) 2,3-oxidoreductase, EC 1.3.3.6, 1.3.99.2, 1.3.99.3, 1.3.99.13, 1.3.99.-
   FADH2 + (2E)-Hexenoyl-CoA → FAD + Hexanoyl-CoA  (cytosol)

9. Decanoyl-CoA:(acceptor) 2,3-oxidoreductase, EC 1.3.3.6, 1.3.99.3, 1.3.99.13, 1.3.99.-
   FADH2 + (2E)-Decenoyl-CoA → FAD + Decanoyl-CoA  (cytosol)

10. primary_alcohol:NAD+ oxidoreductase, EC 1.1.1.1, 1.1.1.71
   NADH + H+ + RCHO → NAD + 1-Alcohol  (cytosol)

11. Rubredoxin:NAD+ oxidoreductase, EC 1.18.1.1, 1.18.1.4
   NAD + Reduced rubredoxin ⇌ NADH + H+ + Oxidized rubredoxin  (cytosol)

Subsystem: Fatty Acid Degradation